Tricarboxylic acid cycle in Streptomyces resistomycificus

Class: Carbohydrate metabolism. Proteins placed by automatic annotation (unreviewed entries).

Sub-pathway: isocitrate from oxaloacetate
Step 1 of 2: citrate synthase (unknown stereospecificity) (EC 2.3.3.16); citrate (Si)-synthase (EC 2.3.3.1). Genes: ADK37_37985 (A0A0L8KT56), ADK37_11160 (A0A0L8LI30)
  oxaloacetate + acetyl-CoA + H2O = citrate + CoA + H(+) [RHEA:16845]
Step 2 of 2: aconitate hydratase (EC 4.2.1.3). Genes: acnA (ADK37_33885, A0A0L8KXK2)
  citrate = D-threo-isocitrate [RHEA:10336]

Sub-pathway: succinyl-CoA from 2-oxoglutarate (dehydrogenase route)
Step 1 of 1: dihydrolipoyllysine-residue succinyltransferase (EC 2.3.1.61); oxoglutarate dehydrogenase (succinyl-transferring) (EC 1.2.4.2); 2-hydroxy-3-oxoadipate synthase (EC 2.2.1.5); 2-oxoglutarate decarboxylase (EC 4.1.1.71). Genes: kgd (ADK37_10590, A0A0L8LJA5)
  N(6)-[(R)-dihydrolipoyl]-L-lysyl-[protein] + succinyl-CoA = N(6)-[(R)-S(8)-succinyldihydrolipoyl]-L-lysyl-[protein] + CoA [RHEA:15213]
  N(6)-[(R)-lipoyl]-L-lysyl-[protein] + 2-oxoglutarate + H(+) = N(6)-[(R)-S(8)-succinyldihydrolipoyl]-L-lysyl-[protein] + CO2 [RHEA:12188]
  glyoxylate + 2-oxoglutarate + H(+) = 2-hydroxy-3-oxoadipate + CO2 [RHEA:14341]
  2-oxoglutarate + H(+) = succinate semialdehyde + CO2 [RHEA:10524]

Sub-pathway: succinate from succinyl-CoA (ligase route)
Step 1 of 1: succinate--CoA ligase (ADP-forming) (EC 6.2.1.5); succinate--CoA ligase (GDP-forming) (EC 6.2.1.4). Genes: sucD (ADK37_20350, A0A0L8L7H8), sucC (ADK37_20355, A0A0L8L7L9), sucC (ADK37_02895, A0A0L8LXP1), sucD (ADK37_02890, A0A0L8LXW7)
  succinate + ATP + CoA = succinyl-CoA + ADP + phosphate [RHEA:17661]
  GTP + succinate + CoA = succinyl-CoA + GDP + phosphate [RHEA:22120]

Sub-pathway: fumarate from succinate (eukaryal route)
Step 1 of 1: succinate dehydrogenase (EC 1.3.5.1). Genes: ADK37_29460 (A0A0L8L1H0)
  a quinone + succinate = fumarate + a quinol [RHEA:40523]

Sub-pathway: (S)-malate from fumarate
Step 1 of 1: fumarate hydratase (EC 4.2.1.2). Genes: aspA (ADK37_25025, A0A0L8L4A0)
  (S)-malate = fumarate + H2O [RHEA:12460]

Not placed at a step:
Other members. Genes: ADK37_12935 (A0A0L8LFT2), ADK37_11155 (A0A0L8LHX3)
